ecModel (Yeast-Species-GEMs, ec_Komagataella_pastoris_GEM): Aminoacyl-tRNA biosynthesis
Organism: Komagataella pastoris (genes given as their S. cerevisiae orthologs)
39 reactions and 35 genes.

- ATP + L-alanine + tRNA(Ala) + 2.3148e-06 prot_P40825 -> Ala-tRNA(Ala) + AMP + diphosphate in the cytoplasm. alanyl-tRNA synthetase (No1), encoded by ALA1 [YOR335C].
- 4-guanidinobutanamide + H2O -> pmet_r_0199 in the cytoplasm. amidase (arm), encoded by AMD2 [YDR242W] or HER2 [YMR293C].
- pmet_r_0199 + 3.8495e-08 prot_P22580 -> 4-guanidinobutanoic acid + ammonium in the cytoplasm. amidase (No1), encoded by AMD2 [YDR242W].
- pmet_r_0199 + 2.354e-05 prot_Q03557 -> 4-guanidinobutanoic acid + ammonium in the cytoplasm. amidase (No2), encoded by HER2 [YMR293C].
- ATP + L-arginine + tRNA(Arg) + 1.0684e-05 prot_P38714 -> AMP + Arg-tRNA(Arg) + diphosphate in the cytoplasm. arginyl-tRNA synthetase (No1), encoded by MSR1 [YHR091C].
- ATP [mitochondrion] + L-arginine [mitochondrion] + tRNA(Arg) [mitochondrion] + 1.0684e-05 prot_P38714 [cytoplasm] -> AMP [mitochondrion] + Arg-tRNA(Arg) [mitochondrion] + diphosphate [mitochondrion]. arginyl-tRNA synthetase (No1), encoded by MSR1 [YHR091C].
- ATP + L-asparagine + tRNA(Asn) + 2.7503e-05 prot_P38707 -> AMP + Asn-tRNA(Asn) + diphosphate in the cytoplasm. Asparaginyl-tRNA synthetase (No1), encoded by DED81 [YHR019C].
- ATP + L-aspartate + tRNA(Asp) + 4.1459e-05 prot_P04802 -> AMP + Asp-tRNA(Asp) + diphosphate in the cytoplasm. Aspartyl-tRNA synthetase (No1), encoded by DPS1 [YLL018C].
- ATP [mitochondrion] + L-aspartate [mitochondrion] + tRNA(Asp) [mitochondrion] + 4.1459e-05 prot_P15179 [cytoplasm] -> AMP [mitochondrion] + Asp-tRNA(Asp) [mitochondrion] + diphosphate [mitochondrion]. Aspartyl-tRNA synthetase (No1), encoded by MSD1 [YPL104W].
- ATP + L-cysteine + tRNA(Cys) + 1.9562e-06 prot_P53852 -> AMP + Cys-tRNA(Cys) + diphosphate in the cytoplasm. cysteinyl-tRNA synthetase (No1), encoded by CRS1 [YNL247W].
- ATP + L-glutamine + tRNA(Gln) + 8.6806e-05 prot_P13188 -> AMP + diphosphate + Gln-tRNA(Gln) in the cytoplasm. glutaminyl-tRNA synthetase (No1), encoded by GLN4 [YOR168W].
- ATP + L-glutamate + tRNA(Glu) + 0.00012626 prot_P46655 -> AMP + diphosphate + Glu-tRNA(Glu) in the cytoplasm. glutamyl-tRNA synthetase (No1), encoded by GUS1 [YGL245W].
- ATP [mitochondrion] + L-glutamate [mitochondrion] + tRNA(Glu) [mitochondrion] + 0.00012626 prot_P48525 [cytoplasm] -> AMP [mitochondrion] + diphosphate [mitochondrion] + Glu-tRNA(Glu) [mitochondrion]. glutamyl-tRNA synthetase (No1), encoded by MSE1 [YOL033W].
- ATP + L-glycine + tRNA(Gly) + 1.747e-05 prot_P38088 -> AMP + diphosphate + Gly-tRNA(Gly) in the cytoplasm. glycyl-tRNA synthetase (No1), encoded by GRS1 [YBR121C].
- ATP + L-histidine + tRNA(His) + 2.1368e-06 prot_P07263 -> AMP + diphosphate + His-tRNA(His) in the cytoplasm. histidyl-tRNA synthetase (No1), encoded by HTS1 [YPR033C].
- ATP [mitochondrion] + L-histidine [mitochondrion] + tRNA(His) [mitochondrion] + 2.1368e-06 prot_P07263 [cytoplasm] -> AMP [mitochondrion] + diphosphate [mitochondrion] + His-tRNA(His) [mitochondrion]. histidyl-tRNA synthetase (No1), encoded by HTS1 [YPR033C].
- ATP + L-isoleucine + tRNA(Ile) + 3.4549e-06 prot_P09436 -> AMP + diphosphate + Ile-tRNA(Ile) in the cytoplasm. isoleucyl-tRNA synthetase (No1), encoded by ILS1 [YBL076C].
- ATP [mitochondrion] + L-isoleucine [mitochondrion] + tRNA(Ile) [mitochondrion] + 3.4549e-06 prot_P48526 [cytoplasm] -> AMP [mitochondrion] + diphosphate [mitochondrion] + Ile-tRNA(Ile) [mitochondrion]. isoleucyl-tRNA synthetase (No1), encoded by ISM1 [YPL040C].
- ATP + L-leucine + tRNA(Leu) + 1.6244e-06 prot_P26637 -> AMP + diphosphate + Leu-tRNA(Leu) in the cytoplasm. leucyl-tRNA synthetase (No1), encoded by CDC60 [YPL160W].
- ATP [mitochondrion] + L-leucine [mitochondrion] + tRNA(Leu) [mitochondrion] + 1.6244e-06 prot_P11325 [cytoplasm] -> AMP [mitochondrion] + diphosphate [mitochondrion] + Leu-tRNA(Leu) [mitochondrion]. leucyl-tRNA synthetase (No1), encoded by NAM2 [YLR382C].
- ATP + L-lysine + tRNA(Lys) + 6.0783e-06 prot_P15180 -> AMP + diphosphate + Lys-tRNA(Lys) in the cytoplasm. lysyl-tRNA synthetase (No1), encoded by KRS1 [YDR037W].
- ATP [mitochondrion] + L-lysine [mitochondrion] + tRNA(Lys) [mitochondrion] + 6.0783e-06 prot_P32048 [cytoplasm] -> AMP [mitochondrion] + diphosphate [mitochondrion] + Lys-tRNA(Lys) [mitochondrion]. lysyl-tRNA synthetase (No1), encoded by MSK1 [YNL073W].
- ATP + L-methionine + tRNA(Met) + 1.1111e-05 prot_P00958 -> AMP + diphosphate + Met-tRNA(Met) in the cytoplasm. methionyl-tRNA synthetase (No1), encoded by MES1 [YGR264C].
- ATP [mitochondrion] + L-methionine [mitochondrion] + tRNA(Met) [mitochondrion] + 1.1111e-05 prot_P22438 [cytoplasm] -> AMP [mitochondrion] + diphosphate [mitochondrion] + Met-tRNA(Met) [mitochondrion]. methionyl-tRNA synthetase (No1), encoded by MSM1 [YGR171C].
- 10-formyl-THF [mitochondrion] + Met-tRNA(Met) [mitochondrion] + 6.6934e-06 prot_P32785 [cytoplasm] -> fMet-tRNA(fMet) [mitochondrion] + H+ [mitochondrion] + THF [mitochondrion]. methionyl-tRNA formyltransferase (No1), encoded by FMT1 [YBL013W].
- ATP + L-phenylalanine + tRNA(Phe) + 4.6066e-07 prot_P15624 + 4.6066e-07 prot_P15625 -> AMP + diphosphate + Phe-tRNA(Phe) in the cytoplasm. phenylalanyl-tRNA synthetase (No1), encoded by FRS2 [YFL022C] and FRS1 [YLR060W].
- ATP [mitochondrion] + L-phenylalanine [mitochondrion] + tRNA(Phe) [mitochondrion] + 1.8519e-08 prot_Q12181 [cytoplasm] -> AMP [mitochondrion] + diphosphate [mitochondrion] + Phe-tRNA(Phe) [mitochondrion]. phenylalanyl-tRNA synthetase (No1), encoded by TAH18 [YPR048W].
- ATP + L-proline + tRNA(Pro) + 1.3228e-06 prot_P38708 -> AMP + diphosphate + H+ + Pro-tRNA(Pro) in the cytoplasm. prolyl-tRNA synthetase (No1), encoded by YHR020W.
- ATP + L-serine + tRNA(Ser) -> pmet_r_0995 in the cytoplasm. seryl-tRNA synthetase (arm), encoded by SES1 [YDR023W] or DIA4 [YHR011W].
- pmet_r_0995 + 3.9683e-05 prot_P07284 -> AMP + diphosphate + Ser-tRNA(Ser) in the cytoplasm. seryl-tRNA synthetase (No1), encoded by SES1 [YDR023W].
- pmet_r_0995 + 3.9683e-05 prot_P38705 -> AMP + diphosphate + Ser-tRNA(Ser) in the cytoplasm. seryl-tRNA synthetase (No2), encoded by DIA4 [YHR011W].
- ATP + L-threonine + tRNA(Thr) + 3.0864e-06 prot_P04801 -> AMP + diphosphate + Thr-tRNA(Thr) in the cytoplasm. threonyl-tRNA synthetase (No1), encoded by THS1 [YIL078W].
- ATP [mitochondrion] + L-threonine [mitochondrion] + tRNA(Thr) [mitochondrion] + 3.0864e-06 prot_P07236 [cytoplasm] -> AMP [mitochondrion] + diphosphate [mitochondrion] + Thr-tRNA(Thr) [mitochondrion]. threonyl-tRNA synthetase (No1), encoded by MST1 [YKL194C].
- ATP + L-tryptophan + tRNA(Trp) + 1.1338e-05 prot_Q12109 -> AMP + diphosphate + Trp-tRNA(Trp) in the cytoplasm. tryptophanyl-tRNA synthetase (No1), encoded by WRS1 [YOL097C].
- ATP [mitochondrion] + L-tryptophan [mitochondrion] + tRNA(Trp) [mitochondrion] + 1.1338e-05 prot_P04803 [cytoplasm] -> AMP [mitochondrion] + diphosphate [mitochondrion] + Trp-tRNA(Trp) [mitochondrion]. tryptophanyl-tRNA synthetase (No1), encoded by MSW1 [YDR268W].
- ATP + L-tyrosine + tRNA(Tyr) + 6.1728e-06 prot_P36421 -> AMP + diphosphate + Tyr-tRNA(Tyr) in the cytoplasm. tyrosyl-tRNA synthetase (No1), encoded by TYS1 [YGR185C].
- ATP [mitochondrion] + L-tyrosine [mitochondrion] + tRNA(Tyr) [mitochondrion] + 6.1728e-06 prot_P48527 [cytoplasm] -> AMP [mitochondrion] + diphosphate [mitochondrion] + Tyr-tRNA(Tyr) [mitochondrion]. tyrosyl-tRNA synthetase (No1), encoded by MSY1 [YPL097W].
- ATP + L-valine + tRNA(Val) + 5.5556e-06 prot_P07806 -> AMP + diphosphate + Val-tRNA(Val) in the cytoplasm. valyl-tRNA synthetase (No1), encoded by VAS1 [YGR094W].
- ATP [mitochondrion] + L-valine [mitochondrion] + tRNA(Val) [mitochondrion] + 5.5556e-06 prot_P07806 [cytoplasm] -> AMP [mitochondrion] + diphosphate [mitochondrion] + Val-tRNA(Val) [mitochondrion]. valyl-tRNA synthetase (No1), encoded by VAS1 [YGR094W].